Pathway: alpha-Linolenic acid metabolism - Aequorivita sublithincola
KEGG pathway asl00592
Organism: Aequorivita sublithincola (Prokaryotes > Bacteria > Bacteroidota > Aequorivita)
Derived from the reference map by orthology, which does not show that the pathway is active here.
Class: Metabolism > Lipid metabolism

Reactions:
- 3-Oxo-OPC8-CoA => OPC6-CoA. OPC6-CoA + Acetyl-CoA <=> CoA + 3-Oxo-OPC8-CoA (R07891, EC 2.3.1.16). Catalysed by acetyl-CoA acyltransferase: Aeqsu_3032.
- 3-Oxo-OPC6-CoA => OPC4-CoA. OPC4-CoA + Acetyl-CoA <=> CoA + 3-Oxo-OPC6-CoA (R07895, EC 2.3.1.16). Catalysed by acetyl-CoA acyltransferase: Aeqsu_3032.
- 3-Oxo-OPC4-CoA => (+)-7-Isojasmonic acid CoA. (+)-7-Isojasmonic acid CoA + Acetyl-CoA <=> CoA + 3-Oxo-OPC4-CoA (R07899, EC 2.3.1.16). Catalysed by acetyl-CoA acyltransferase: Aeqsu_3032.
- Phosphatidylcholine => (9Z,12Z,15Z)-Octadecatrienoic acid. Phosphatidylcholine + H2O <=> 1-Acyl-sn-glycero-3-phosphocholine + (9Z,12Z,15Z)-Octadecatrienoic acid (R07859, EC 3.1.1.4). Catalysed by phospholipase A1/A2: Aeqsu_1958.
- Phosphatidylcholine => (9Z,12Z,15Z)-Octadecatrienoic acid. Phosphatidylcholine + H2O <=> 2-Acyl-sn-glycero-3-phosphocholine + (9Z,12Z,15Z)-Octadecatrienoic acid (R07860, EC 3.1.1.32). Catalysed by phospholipase A1/A2: Aeqsu_1958.
